Pentose phosphate pathway in Defluviitalea phaphyphila Alg1
Subsystem of EMBL GEMs Defluviitalea phaphyphila Alg1, a genome-scale metabolic model of Defluviitalea phaphyphila Alg1. It holds 8 reactions and 10 genes.
The model file names no subsystems; reactions are grouped by the subsystem or pathway that their identifiers have in BiGG, VMH, KEGG or MetaCyc, so a group may be only a fragment of its pathway.

1. 2-dehydro-3-deoxy-phosphogluconate aldolase (EDA), EC 4.1.2.55
   2-Dehydro-3-deoxy-D-gluconate 6-phosphate → Glyceraldehyde 3-phosphate + Pyruvate  (cytosol)
   Genes: WP_058485730.1

2. Transaldolase (TALA), EC 2.2.1.2
   Glyceraldehyde 3-phosphate + Sedoheptulose 7-phosphate ⇌ D-Erythrose 4-phosphate + D-Fructose 6-phosphate  (cytosol)
   Genes: WP_058485113.1

3. Sedoheptulose 1,7-bisphosphate D-glyceraldehyde-3-phosphate-lyase (FBA3), EC 4.1.2.13
   Sedoheptulose 1,7-bisphosphate ⇌ Dihydroxyacetone phosphate + D-Erythrose 4-phosphate  (cytosol)
   Genes: WP_058485013.1

4. Transketolase (TKT2), EC 2.2.1.1
   D-Erythrose 4-phosphate + D-Xylulose 5-phosphate ⇌ D-Fructose 6-phosphate + Glyceraldehyde 3-phosphate  (cytosol)
   Genes: WP_058486917.1 or (WP_058485103.1 and WP_058485104.1)

5. Transketolase (TKT1), EC 2.2.1.1
   Alpha-D-Ribose 5-phosphate + D-Xylulose 5-phosphate ⇌ Glyceraldehyde 3-phosphate + Sedoheptulose 7-phosphate  (cytosol)
   Genes: WP_058486917.1 or (WP_058485103.1 and WP_058485104.1)

6. Phosphofructokinase (s7p) (PFK_3), EC 2.7.1.11
   ATP + Sedoheptulose 7-phosphate → ADP + H+ + Sedoheptulose 1,7-bisphosphate  (cytosol)
   Genes: WP_058485303.1 or WP_058486718.1

7. Glucose 6 phosphate isomerase (G6PI), EC 5.3.1.9
   D-Glucose 6-phosphate ⇌ Beta D glucose 6 phosphate  (cytosol)
   Genes: WP_058485899.1

8. Ribulose 5-phosphate 3-epimerase (RPE), EC 5.1.3.1
   D-Ribulose 5-phosphate ⇌ D-Xylulose 5-phosphate  (cytosol)
   Genes: WP_058485320.1